3-deoxy-D-manno-octulosonate biosynthesis in Candidatus Rickettsiella viridis

Class: Carbohydrate biosynthesis. Proteins placed by automatic annotation (unreviewed entries).

Sub-pathway: 3-deoxy-D-manno-octulosonate from D-ribulose 5-phosphate
Step 2 of 3: 3-deoxy-8-phosphooctulonate synthase (EC 2.5.1.55). Genes: kdsA (RVIR1_04280, A0A2Z5UV97)
  D-arabinose 5-phosphate + phosphoenolpyruvate + H2O = 3-deoxy-alpha-D-manno-2-octulosonate-8-phosphate + phosphate [RHEA:14053]
